Pathway: RNA polymerase - Rhizorhabdus dicambivorans
KEGG pathway rdi03020
Organism: Rhizorhabdus dicambivorans (Prokaryotes > Bacteria > Alphaproteobacteria > Rhizorhabdus)
The steps and any description are KEGG's general ones. This genome's genes are matched to them by orthology.
Class: Genetic Information Processing > Transcription

## Genes
* rpoB (CMV14_04490): DNA-directed RNA polymerase subunit beta [K03043; EC 2.7.7.6]
* rpoC (CMV14_04485): DNA-directed RNA polymerase subunit beta' [K03046; EC 2.7.7.6]
* CMV14_08110: DNA-directed RNA polymerase subunit alpha [K03040; EC 2.7.7.6]
* CMV14_04675: DNA-directed RNA polymerase subunit omega [K03060; EC 2.7.7.6]
